Organism: Vibrio parahaemolyticus RIMD 2210633 RIMD 2210633 sub RIMD 2210633, genome GCF_000196095.1 (Gammaproteobacteria); 6 of 8 orthologous groups of one pathway present.

- PdxB, 4-phosphoerythronate dehydrogenase (COG1052; EC 1.1.1.290): VP_RS13140 (WP_005478829.1, 320 aa), VP_RS15975 (WP_005479619.1, 331 aa)
- dxs, Deoxyxylulose-5-phosphate synthase (COG1154; EC 2.2.1.7): VP_RS03290 (WP_005483016.1, 621 aa)
- pdxA, 4-hydroxy-L-threonine phosphate dehydrogenase PdxA (COG1995; EC 1.1.1.262): VP_RS01630 (WP_005459624.1, 332 aa)
- pdxJ, Pyridoxine 5'-phosphate synthase PdxJ (COG0854; EC 2.6.99.2): VP_RS12505 (WP_005482574.1, 243 aa)
- pdxK, Pyridoxal/pyridoxine/pyridoxamine kinase (COG2240; EC 2.7.1.35): VP_RS06645 (WP_005454826.1, 283 aa), VP_RS22965 (WP_005458347.1, 289 aa)
- pdxH, Pyridoxine/pyridoxamine 5'-phosphate oxidase (COG0259; EC 1.4.3.5): VP_RS23420 (WP_005464858.1, 211 aa)
Not found in this genome: SNZ1 (COG0214), SNZ2 (COG0311)

Pathway or system: Pyridoxal phosphate biosynthesis.
